Polypeptide chain elongation in Panicum hallii var. hallii

Class: Protein biosynthesis. Proteins placed by automatic annotation (unreviewed entries).

Other members. Genes: GQ55_9G042500 (A0A2T7BZJ7), GQ55_8G010900 (A0A2T7CJE4), GQ55_7G227700 (A0A2T7CXZ2), GQ55_4G208200 (A0A2T7DZ75), GQ55_3G009600 (A0A2T7E4H1)
